A KEGG organism pathway
Organism: Anthonomus grandis grandis (boll weevil) (Eukaryotes > Animals > Insects > Coleoptera)
Genes are placed on KEGG's reference pathway by orthology. The organism may not use every step.
Only part of this genome's gene assignments is listed here.

Reaction sequence 1
Step 1: Acyl-CoA + Acetyl-CoA => 3-Oxoacyl-CoA. Acyl-CoA + Acetyl-CoA <=> CoA + 3-Oxoacyl-CoA (R00391, EC 2.3.1.16). Catalysed by acetyl-CoA acyltransferase 2: yip2 (126744431); acetyl-CoA acyltransferase: Mtpbeta (126735298).
Step 2: 3-Oxoacyl-CoA <=> (3S)-3-Hydroxyacyl-CoA. (3S)-3-Hydroxyacyl-CoA + NAD+ <=> 3-Oxoacyl-CoA + NADH + H+ (R01778, EC 1.1.1.211, 1.1.1.35). Catalysed by 3-hydroxyacyl-CoA dehydrogenase: 126746691, 126746693; enoyl-CoA hydratase / long-chain 3-hydroxyacyl-CoA dehydrogenase: Mtpalpha (126743588).
Step 3: (3S)-3-Hydroxyacyl-CoA <=> trans-2,3-Dehydroacyl-CoA. (3S)-3-Hydroxyacyl-CoA <=> trans-2,3-Dehydroacyl-CoA + H2O (R02685, EC 4.2.1.17). Catalysed by enoyl-CoA hydratase: Echs1 (126746694); enoyl-CoA hydratase / long-chain 3-hydroxyacyl-CoA dehydrogenase: Mtpalpha.
Step 4: trans-2,3-Dehydroacyl-CoA => Acyl-CoA. Acyl-CoA + NADP+ <=> trans-2,3-Dehydroacyl-CoA + NADPH + H+ (R07162, EC 1.3.1.38). Catalysed by mitochondrial enoyl-[acyl-carrier protein] reductase / trans-2-enoyl-CoA reductase: 126737765.
Step 5: From the substrate of step 1: Butanoyl-CoA + Acetyl-CoA => 3-Oxohexanoyl-CoA. Acetyl-CoA + Butanoyl-CoA <=> CoA + 3-Oxohexanoyl-CoA (R01177, EC 2.3.1.16). Catalysed by acetyl-CoA acyltransferase 2: yip2; acetyl-CoA acyltransferase: Mtpbeta.
Step 6: 3-Oxohexanoyl-CoA <=> (S)-Hydroxyhexanoyl-CoA. (S)-Hydroxyhexanoyl-CoA + NAD+ <=> 3-Oxohexanoyl-CoA + NADH + H+ (R04748, EC 1.1.1.211, 1.1.1.35). Catalysed by 3-hydroxyacyl-CoA dehydrogenase: 126746691, 126746693; enoyl-CoA hydratase / long-chain 3-hydroxyacyl-CoA dehydrogenase: Mtpalpha.
Step 7: (S)-Hydroxyhexanoyl-CoA <=> trans-Hex-2-enoyl-CoA. (S)-Hydroxyhexanoyl-CoA <=> trans-Hex-2-enoyl-CoA + H2O (R04749, EC 4.2.1.17). Catalysed by enoyl-CoA hydratase: Echs1; enoyl-CoA hydratase / long-chain 3-hydroxyacyl-CoA dehydrogenase: Mtpalpha.
Step 8: trans-Hex-2-enoyl-CoA => Hexanoyl-CoA. trans-Hex-2-enoyl-CoA + NADPH + H+ <=> Hexanoyl-CoA + NADP+ (R06985, EC 1.3.1.38). Catalysed by mitochondrial enoyl-[acyl-carrier protein] reductase / trans-2-enoyl-CoA reductase: 126737765.
Step 9: Hexanoyl-CoA + Acetyl-CoA => 3-Oxooctanoyl-CoA. Hexanoyl-CoA + Acetyl-CoA <=> CoA + 3-Oxooctanoyl-CoA (R04747, EC 2.3.1.16). Catalysed by acetyl-CoA acyltransferase 2: yip2; acetyl-CoA acyltransferase: Mtpbeta.
Step 10: 3-Oxooctanoyl-CoA <=> (S)-3-Hydroxyoctanoyl-CoA. (S)-3-Hydroxyoctanoyl-CoA + NAD+ <=> 3-Oxooctanoyl-CoA + NADH + H+ (R04745, EC 1.1.1.211, 1.1.1.35). Catalysed by 3-hydroxyacyl-CoA dehydrogenase: 126746691, 126746693; enoyl-CoA hydratase / long-chain 3-hydroxyacyl-CoA dehydrogenase: Mtpalpha.
Step 11: (S)-3-Hydroxyoctanoyl-CoA <=> trans-Oct-2-enoyl-CoA. (S)-3-Hydroxyoctanoyl-CoA <=> trans-Oct-2-enoyl-CoA + H2O (R04746, EC 4.2.1.17). Catalysed by enoyl-CoA hydratase: Echs1; enoyl-CoA hydratase / long-chain 3-hydroxyacyl-CoA dehydrogenase: Mtpalpha.
Step 12: trans-Oct-2-enoyl-CoA => Octanoyl-CoA. Octanoyl-CoA + NADP+ <=> trans-Oct-2-enoyl-CoA + NADPH + H+ (R03776, EC 1.3.1.38). Catalysed by mitochondrial enoyl-[acyl-carrier protein] reductase / trans-2-enoyl-CoA reductase: 126737765.
Step 13: Octanoyl-CoA + Acetyl-CoA => 3-Oxodecanoyl-CoA. Octanoyl-CoA + Acetyl-CoA <=> CoA + 3-Oxodecanoyl-CoA (R03778, EC 2.3.1.16). Catalysed by acetyl-CoA acyltransferase 2: yip2; acetyl-CoA acyltransferase: Mtpbeta.
Step 14: 3-Oxodecanoyl-CoA <=> (S)-Hydroxydecanoyl-CoA. (S)-Hydroxydecanoyl-CoA + NAD+ <=> 3-Oxodecanoyl-CoA + NADH + H+ (R04743, EC 1.1.1.211, 1.1.1.35). Catalysed by 3-hydroxyacyl-CoA dehydrogenase: 126746691, 126746693; enoyl-CoA hydratase / long-chain 3-hydroxyacyl-CoA dehydrogenase: Mtpalpha.
Step 15: (S)-Hydroxydecanoyl-CoA <=> trans-Dec-2-enoyl-CoA. (S)-Hydroxydecanoyl-CoA <=> trans-Dec-2-enoyl-CoA + H2O (R04744, EC 4.2.1.17). Catalysed by enoyl-CoA hydratase: Echs1; enoyl-CoA hydratase / long-chain 3-hydroxyacyl-CoA dehydrogenase: Mtpalpha.
Step 16: trans-Dec-2-enoyl-CoA => Decanoyl-CoA. Decanoyl-CoA + NADP+ <=> trans-Dec-2-enoyl-CoA + NADPH + H+ (R04753, EC 1.3.1.38). Catalysed by mitochondrial enoyl-[acyl-carrier protein] reductase / trans-2-enoyl-CoA reductase: 126737765.
Step 17: Decanoyl-CoA + Acetyl-CoA => 3-Oxododecanoyl-CoA. Decanoyl-CoA + Acetyl-CoA <=> CoA + 3-Oxododecanoyl-CoA (R04742, EC 2.3.1.16). Catalysed by acetyl-CoA acyltransferase 2: yip2; acetyl-CoA acyltransferase: Mtpbeta.
Step 18: 3-Oxododecanoyl-CoA <=> (S)-3-Hydroxydodecanoyl-CoA. (S)-3-Hydroxydodecanoyl-CoA + NAD+ <=> 3-Oxododecanoyl-CoA + NADH + H+ (R04741, EC 1.1.1.211, 1.1.1.35). Catalysed by 3-hydroxyacyl-CoA dehydrogenase: 126746691, 126746693; enoyl-CoA hydratase / long-chain 3-hydroxyacyl-CoA dehydrogenase: Mtpalpha.
Step 19: (S)-3-Hydroxydodecanoyl-CoA <=> 2-trans-Dodecenoyl-CoA. (S)-3-Hydroxydodecanoyl-CoA <=> 2-trans-Dodecenoyl-CoA + H2O (R04170, EC 4.2.1.17). Catalysed by enoyl-CoA hydratase: Echs1; enoyl-CoA hydratase / long-chain 3-hydroxyacyl-CoA dehydrogenase: Mtpalpha.
Step 20: 2-trans-Dodecenoyl-CoA => Lauroyl-CoA. Lauroyl-CoA + NADP+ <=> 2-trans-Dodecenoyl-CoA + NADPH + H+ (R03856, EC 1.3.1.38). Catalysed by mitochondrial enoyl-[acyl-carrier protein] reductase / trans-2-enoyl-CoA reductase: 126737765.
Step 21: Lauroyl-CoA + Acetyl-CoA => 3-Oxotetradecanoyl-CoA. Lauroyl-CoA + Acetyl-CoA <=> CoA + 3-Oxotetradecanoyl-CoA (R03858, EC 2.3.1.16). Catalysed by acetyl-CoA acyltransferase 2: yip2; acetyl-CoA acyltransferase: Mtpbeta.
Step 22: 3-Oxotetradecanoyl-CoA <=> (S)-3-Hydroxytetradecanoyl-CoA. (S)-3-Hydroxytetradecanoyl-CoA + NAD+ <=> 3-Oxotetradecanoyl-CoA + NADH (R04739, EC 1.1.1.211, 1.1.1.35). Catalysed by 3-hydroxyacyl-CoA dehydrogenase: 126746691, 126746693; enoyl-CoA hydratase / long-chain 3-hydroxyacyl-CoA dehydrogenase: Mtpalpha.
Step 23: (S)-3-Hydroxytetradecanoyl-CoA <=> trans-Tetradec-2-enoyl-CoA. (S)-3-Hydroxytetradecanoyl-CoA <=> trans-Tetradec-2-enoyl-CoA + H2O (R04740, EC 4.2.1.17). Catalysed by enoyl-CoA hydratase: Echs1; enoyl-CoA hydratase / long-chain 3-hydroxyacyl-CoA dehydrogenase: Mtpalpha.
Step 24: trans-Tetradec-2-enoyl-CoA => Tetradecanoyl-CoA. Tetradecanoyl-CoA + NADP+ <=> trans-Tetradec-2-enoyl-CoA + NADPH + H+ (R03989, EC 1.3.1.38). Catalysed by mitochondrial enoyl-[acyl-carrier protein] reductase / trans-2-enoyl-CoA reductase: 126737765.
Step 25: Tetradecanoyl-CoA + Acetyl-CoA => 3-Oxopalmitoyl-CoA. Tetradecanoyl-CoA + Acetyl-CoA <=> CoA + 3-Oxopalmitoyl-CoA (R03991, EC 2.3.1.16). Catalysed by acetyl-CoA acyltransferase 2: yip2; acetyl-CoA acyltransferase: Mtpbeta.
Step 26: 3-Oxopalmitoyl-CoA <=> (S)-3-Hydroxyhexadecanoyl-CoA. (S)-3-Hydroxyhexadecanoyl-CoA + NAD+ <=> 3-Oxopalmitoyl-CoA + NADH + H+ (R04737, EC 1.1.1.211, 1.1.1.35). Catalysed by 3-hydroxyacyl-CoA dehydrogenase: 126746691, 126746693; enoyl-CoA hydratase / long-chain 3-hydroxyacyl-CoA dehydrogenase: Mtpalpha.
Step 27: (S)-3-Hydroxyhexadecanoyl-CoA <=> trans-Hexadec-2-enoyl-CoA. (S)-3-Hydroxyhexadecanoyl-CoA <=> trans-Hexadec-2-enoyl-CoA + H2O (R04738, EC 4.2.1.17). Catalysed by enoyl-CoA hydratase: Echs1; enoyl-CoA hydratase / long-chain 3-hydroxyacyl-CoA dehydrogenase: Mtpalpha.
Step 28: trans-Hexadec-2-enoyl-CoA => Palmitoyl-CoA. Palmitoyl-CoA + NADP+ <=> trans-Hexadec-2-enoyl-CoA + NADPH + H+ (R01278, EC 1.3.1.38). Catalysed by mitochondrial enoyl-[acyl-carrier protein] reductase / trans-2-enoyl-CoA reductase: 126737765.

Further reactions
- Palmitoyl-CoA => Hexadecanoic acid. Palmitoyl-CoA + H2O <=> CoA + Hexadecanoic acid (R01274, EC 3.1.2.22). Catalysed by palmitoyl-protein thioesterase: Ppt2 (126734944), Ppt1 (126741266).
- Malonyl-CoA + Very-long-chain acyl-CoA => Very-long-chain 3-oxoacyl-CoA. Very-long-chain acyl-CoA + Malonyl-CoA <=> Very-long-chain 3-oxoacyl-CoA + CO2 + CoA (R10825, EC 2.3.1.199). Catalysed by elongation of very long chain fatty acids protein 6: Baldspot (126745929); elongation of very long chain fatty acids protein 4: 126736618; elongation of very long chain fatty acids protein 7: 126742851.
- Very-long-chain 3-oxoacyl-CoA => Very-long-chain (3R)-3-hydroxyacyl-CoA. Very-long-chain (3R)-3-hydroxyacyl-CoA + NADP+ <=> Very-long-chain 3-oxoacyl-CoA + NADPH + H+ (R10826, EC 1.1.1.330). Catalysed by 17beta-estradiol 17-dehydrogenase / very-long-chain 3-oxoacyl-CoA reductase: spidey (126748588).
- Very-long-chain (3R)-3-hydroxyacyl-CoA => Very-long-chain trans-2,3-dehydroacyl-CoA. Very-long-chain (3R)-3-hydroxyacyl-CoA <=> Very-long-chain trans-2,3-dehydroacyl-CoA + H2O (R10827, EC 4.2.1.134). Catalysed by very-long-chain (3R)-3-hydroxyacyl-CoA dehydratase: Hacd2 (126736329), Hacd1 (126736714).
- Very-long-chain trans-2,3-dehydroacyl-CoA => Long-chain acyl-CoA. Very-long-chain acyl-CoA + NADP+ <=> Very-long-chain trans-2,3-dehydroacyl-CoA + NADPH + H+ (R10828, EC 1.3.1.93). Catalysed by very-long-chain enoyl-CoA reductase: Sc2 (126748586).

The pathway described above: Fatty acid elongation - Anthonomus grandis grandis (boll weevil)
KEGG pathway agrg00062
Class: Metabolism > Lipid metabolism

Modules complete in this genome
- Fatty acid elongation in endoplasmic reticulum (M00415)
- Fatty acid elongation in mitochondria (M00085)
